# Ubiquinone and other terpenoid-quinone biosynthesis - Bordetella sp. H567
KEGG pathway boh00130
Organism: Bordetella sp. H567 (Prokaryotes > Bacteria > Betaproteobacteria > Bordetella)
The steps and any description are KEGG's general ones. This genome's genes are matched to them by orthology.
Class: Metabolism > Metabolism of cofactors and vitamins

Ubiquinone (UQ), also called coenzyme Q, and plastoquinone (PQ) are electron carriers in oxidative phosphorylation and photosynthesis, respectively. The quinoid nucleus of ubiquinone is derived from the shikimate pathway; 4-hydroxybenzoate is directly formed from chorismate in bacteria, while it can be formed from either chorismate or tyrosine in yeast. The following biosynthesis of terpenoid moiety involves reactions of prenylation, decarboxylation, and three hydroxylations alternating with three methylations. The order of these reactions are somewhat different between bacteria and yeast. Phylloquinone (vitamin K1), menaquinone (vitamin K2), and tocopherol (vitamin E) are fat-soluble vitamins. Phylloquinone is a compound present in all photosynthetic plants serving as a cofactor for photosystem I-mediated electron transport. Menaquinone is an obligatory component of the electron-transfer pathway in bacteria.

Ubiquinone biosynthesis, prokaryotes, chorismate (+ polyprenyl-PP) => ubiquinol (module M00117, complete in this genome)
Step 1: Chorismate <=> 4-Hydroxybenzoate. 4-Hydroxybenzoate + Pyruvate <=> Chorismate (R01302, EC 4.1.3.40). Catalysed by chorismate lyase: AKI39_14390.
Step 2: 4-Hydroxybenzoate + all-trans-Polyprenyl diphosphate => 4-Hydroxy-3-polyprenylbenzoate. all-trans-Polyprenyl diphosphate + 4-Hydroxybenzoate <=> 4-Hydroxy-3-polyprenylbenzoate + Diphosphate (R05000, EC 2.5.1.39). Catalysed by 4-hydroxybenzoate polyprenyltransferase: AKI39_23840.
Step 3: 4-Hydroxy-3-polyprenylbenzoate => 2-Polyprenylphenol. 2-Polyprenylphenol + CO2 <=> 4-Hydroxy-3-polyprenylbenzoate (R04985, EC 4.1.1.98). Catalysed by 4-hydroxy-3-polyprenylbenzoate decarboxylase: AKI39_04245; flavin prenyltransferase: AKI39_22710.
Step 4: 2-Polyprenylphenol => 2-Polyprenyl-6-hydroxyphenol. 2-Polyprenylphenol + NADPH + H+ + Oxygen <=> 2-Polyprenyl-6-hydroxyphenol + NADP+ + H2O (R08768, EC 1.14.13.240). Catalysed by 2-polyprenylphenol 6-hydroxylase: AKI39_22875.
Step 5: 2-Polyprenyl-6-hydroxyphenol => 2-Polyprenyl-6-methoxyphenol. 2-Polyprenyl-6-hydroxyphenol + S-Adenosyl-L-methionine <=> 2-Polyprenyl-6-methoxyphenol + S-Adenosyl-L-homocysteine (R08769, EC 2.1.1.222). Catalysed by 2-polyprenyl-6-hydroxyphenyl methylase / 3-demethylubiquinone-9 3-methyltransferase: AKI39_17175.
Step 6: 2-Polyprenyl-6-methoxyphenol => 2-Methoxy-6-all-trans-polyprenyl-1,4-benzoquinol. 2-Polyprenyl-6-methoxyphenol + Oxygen <=> 2-Methoxy-6-all-trans-polyprenyl-1,4-benzoquinol + H2O (R12658, EC 1.14.13.-). Catalysed by 2-octaprenyl-6-methoxyphenol hydroxylase: AKI39_04850.
Step 7: 2-Methoxy-6-all-trans-polyprenyl-1,4-benzoquinol => 5-Methoxy-2-methyl-3-(all-trans-polyprenyl)benzene-1,4-diol. S-Adenosyl-L-methionine + 2-Methoxy-6-all-trans-polyprenyl-1,4-benzoquinol <=> S-Adenosyl-L-homocysteine + 5-Methoxy-2-methyl-3-(all-trans-polyprenyl)benzene-1,4-diol (R09737, EC 2.1.1.201). Catalysed by demethylmenaquinone methyltransferase / 2-methoxy-6-polyprenyl-1,4-benzoquinol methylase: AKI39_22415.
Step 8: 5-Methoxy-2-methyl-3-(all-trans-polyprenyl)benzene-1,4-diol => 3-Demethylubiquinol. 5-Methoxy-2-methyl-3-(all-trans-polyprenyl)benzene-1,4-diol + Reduced acceptor + Oxygen <=> 3-Demethylubiquinol + Acceptor + H2O (R12067, EC 1.14.99.60). Catalysed by 3-demethoxyubiquinol 3-hydroxylase: AKI39_02305.
Step 9: 3-Demethylubiquinol => Ubiquinol. S-Adenosyl-L-methionine + 3-Demethylubiquinol <=> S-Adenosyl-L-homocysteine + Ubiquinol (R12657, EC 2.1.1.64). Catalysed by 2-polyprenyl-6-hydroxyphenyl methylase / 3-demethylubiquinone-9 3-methyltransferase: AKI39_17175.

Further reactions
* Demethylmenaquinol => Menaquinol. Demethylmenaquinol + S-Adenosyl-L-methionine <=> Menaquinol + S-Adenosyl-L-homocysteine (R09736, EC 2.1.1.163). Catalysed by demethylmenaquinone methyltransferase / 2-methoxy-6-polyprenyl-1,4-benzoquinol methylase: AKI39_22415.
* Phylloquinone => Phylloquinol. Phylloquinone + NADH + H+ <=> Phylloquinol + NAD+ (R03816, EC 1.6.5.2). Catalysed by NAD(P)H dehydrogenase (quinone): AKI39_11650; NAD(P)H dehydrogenase (quinone): AKI39_20340.
* Links 2-Polyprenyl-3-methyl-6-methoxy-1,4-benzoquinone and 2-Polyprenyl-3-methyl-5-hydroxy-6-methoxy-1,4-benzoquinone. 2-Polyprenyl-3-methyl-6-methoxy-1,4-benzoquinone + Reduced acceptor + Oxygen <=> 2-Polyprenyl-3-methyl-5-hydroxy-6-methoxy-1,4-benzoquinone + Acceptor + H2O (R08775, EC 1.14.13.-). Catalysed by 3-demethoxyubiquinol 3-hydroxylase: AKI39_02305.
* Menaquinone => Menaquinol. Menaquinone + H+ + NADH <=> Menaquinol + NAD+ (R02964, EC 1.6.5.2). Catalysed by NAD(P)H dehydrogenase (quinone): AKI39_11650; NAD(P)H dehydrogenase (quinone): AKI39_20340.
* 3-(4-Hydroxyphenyl)pyruvate => Homogentisate. 3-(4-Hydroxyphenyl)pyruvate + Oxygen <=> Homogentisate + CO2 (R02521, EC 1.13.11.27). Catalysed by 4-hydroxyphenylpyruvate dioxygenase: AKI39_19750.
* 2-Polyprenyl-6-methoxyphenol + Oxygen <=> 2-Polyprenyl-6-methoxy-1,4-benzoquinone + H2O (R08773, EC 1.14.13.-). Catalysed by 2-octaprenyl-6-methoxyphenol hydroxylase: AKI39_04850.
* 2-Polyprenyl-6-methoxy-1,4-benzoquinone + S-Adenosyl-L-methionine <=> 2-Polyprenyl-3-methyl-6-methoxy-1,4-benzoquinone + S-Adenosyl-L-homocysteine (R08774). Catalysed by demethylmenaquinone methyltransferase / 2-methoxy-6-polyprenyl-1,4-benzoquinol methylase: AKI39_22415.

Modules complete in this genome
* Ubiquinone biosynthesis, prokaryotes, chorismate (+ polyprenyl-PP) => ubiquinol (M00117)
